A KEGG organism pathway
Organism: Rahnella victoriana (Prokaryotes > Bacteria > Enterobacteria > Rahnella)
Projected from a reference pathway through KEGG orthologs, so not all of it need apply to this organism.

Genes:
  J9880_03170: 5-formyltetrahydrofolate cyclo-ligase [K01934; EC 6.3.3.2]
  folA (J9880_04355): type 3 dihydrofolate reductase [K00287; EC 1.5.1.3]
  J9880_12970: serine hydroxymethyltransferase [K00600; EC 2.1.2.1]
  thyA (J9880_11790): thymidylate synthase [K00560; EC 2.1.1.45]
  metH (J9880_06015): methionine synthase [K00548; EC 2.1.1.13]

This pathway is Folate transport and metabolism - Rahnella victoriana.
KEGG pathway rvc04981
Class: Organismal Systems > Digestive system
